Organism: Halomonas beimenensis. Proteins placed by automatic annotation (unreviewed entries).

Sub-pathway: spermidine from putrescine
Step 1 of 1: spermidine synthase (EC 2.5.1.16). Genes: speE (BEI_0061, A0A291P2E6)
  S-adenosyl 3-(methylsulfanyl)propylamine + putrescine = S-methyl-5'-thioadenosine + spermidine + H(+) [RHEA:12721]

Pathway: spermidine biosynthesis (amine and polyamine biosynthesis) in Halomonas beimenensis.
